Organism: Pseudomonas palleroniana. Proteins placed by automatic annotation (unreviewed entries).

Sub-pathway: D-alanine from L-alanine
Step 1 of 1: alanine racemase (EC 5.1.1.1). Genes: alr (C9383_08575, A0A1H5KYR0)
  L-alanine = D-alanine [RHEA:20249]

Pathway: D-alanine biosynthesis (amino-acid biosynthesis) in Pseudomonas palleroniana.
